Peptidoglycan biosynthesis in Psychrobacter fozii

Class: Cell wall biogenesis. Proteins placed by automatic annotation (unreviewed entries).

Member: D-alanine--D-alanine ligase (EC 6.3.2.4). Genes: ddl (DFP82_105221, A0A2V4UG04)
  2 D-alanine + ATP = D-alanyl-D-alanine + ADP + phosphate + H(+) [RHEA:11224]
Member: UDP-N-acetylmuramate dehydrogenase (EC 1.3.1.98). Genes: murB (DFP82_10890, A0A2V4VHL6)
  UDP-N-acetyl-alpha-D-muramate + NADP(+) = UDP-N-acetyl-3-O-(1-carboxyvinyl)-alpha-D-glucosamine + NADPH + H(+) [RHEA:12248]
Member: glutamate racemase (EC 5.1.1.3). Genes: murI (DFP82_11113, A0A2V4VN22)
  L-glutamate = D-glutamate [RHEA:12813]
Member: UDP-N-acetylmuramoyl-L-alanine--D-glutamate ligase (EC 6.3.2.9). Genes: murD (DFP82_107114, A0A2V4UXG0)
  UDP-N-acetyl-alpha-D-muramoyl-L-alanine + D-glutamate + ATP = UDP-N-acetyl-alpha-D-muramoyl-L-alanyl-D-glutamate + ADP + phosphate + H(+) [RHEA:16429]
Member: UDP-N-acetylglucosamine 1-carboxyvinyltransferase (EC 2.5.1.7). Genes: murA (DFP82_11181, A0A2V4USK1)
  phosphoenolpyruvate + UDP-N-acetyl-alpha-D-glucosamine = UDP-N-acetyl-3-O-(1-carboxyvinyl)-alpha-D-glucosamine + phosphate [RHEA:18681]
Member: UDP-N-acetylmuramate--L-alanine ligase (EC 6.3.2.8). Genes: murC (DFP82_105222, A0A2V4V9E5)
  UDP-N-acetyl-alpha-D-muramate + L-alanine + ATP = UDP-N-acetyl-alpha-D-muramoyl-L-alanine + ADP + phosphate + H(+) [RHEA:23372]
Member: UDP-N-acetylmuramoyl-L-alanyl-D-glutamate--2,6-diaminopimelate ligase (EC 6.3.2.13). Genes: murE (DFP82_107158, A0A2V4VI74)
  UDP-N-acetyl-alpha-D-muramoyl-L-alanyl-D-glutamate + meso-2,6-diaminopimelate + ATP = UDP-N-acetyl-alpha-D-muramoyl-L-alanyl-gamma-D-glutamyl-meso-2,6-diaminopimelate + ADP + phosphate + H(+) [RHEA:23676]
Member: peptidoglycan glycosyltransferase (EC 2.4.99.28). Genes: DFP82_110124 (A0A2V4UCV3), mrdB (DFP82_10871, A0A2V4UNZ4), mtgA (DFP82_10554, A0A2V4V212), DFP82_102212 (A0A2V4V603)
  [GlcNAc-(1->4)-Mur2Ac(oyl-L-Ala-gamma-D-Glu-L-Lys-D-Ala-D-Ala)](n)-di-trans,octa-cis-undecaprenyl diphosphate + beta-D-GlcNAc-(1->4)-Mur2Ac(oyl-L-Ala-gamma-D-Glu-L-Lys-D-Ala-D-Ala)-di-trans,octa-cis-undecaprenyl diphosphate = [GlcNAc-(1->4)-Mur2Ac(oyl-L-Ala-gamma-D-Glu-L-Lys-D-Ala-D-Ala)](n+1)-di-trans,octa-cis-undecaprenyl diphosphate + di-trans,octa-cis-undecaprenyl diphosphate + H(+) [RHEA:23708]
Member: UDP-N-acetylmuramoyl-tripeptide--D-alanyl-D-alanine ligase (EC 6.3.2.10). Genes: murF (DFP82_107157, A0A2V4VT85)
  D-alanyl-D-alanine + UDP-N-acetyl-alpha-D-muramoyl-L-alanyl-gamma-D-glutamyl-meso-2,6-diaminopimelate + ATP = UDP-N-acetyl-alpha-D-muramoyl-L-alanyl-gamma-D-glutamyl-meso-2,6-diaminopimeloyl-D-alanyl-D-alanine + ADP + phosphate + H(+) [RHEA:28374]
Member: phospho-N-acetylmuramoyl-pentapeptide-transferase (EC 2.7.8.13). Genes: mraY (DFP82_107156, A0A2V4UEC3)
  UDP-N-acetyl-alpha-D-muramoyl-L-alanyl-gamma-D-glutamyl-meso-2,6-diaminopimeloyl-D-alanyl-D-alanine + di-trans,octa-cis-undecaprenyl phosphate = di-trans,octa-cis-undecaprenyl diphospho-N-acetyl-alpha-D-muramoyl-L-alanyl-D-glutamyl-meso-2,6-diaminopimeloyl-D-alanyl-D-alanine + UMP [RHEA:28386]
Member: undecaprenyldiphospho-muramoylpentapeptide beta-N-acetylglucosaminyltransferase (EC 2.4.1.227). Genes: murG (DFP82_105223, A0A2V4UJM8)
  di-trans,octa-cis-undecaprenyl diphospho-N-acetyl-alpha-D-muramoyl-L-alanyl-D-glutamyl-meso-2,6-diaminopimeloyl-D-alanyl-D-alanine + UDP-N-acetyl-alpha-D-glucosamine = di-trans,octa-cis-undecaprenyl diphospho-[N-acetyl-alpha-D-glucosaminyl-(1->4)]-N-acetyl-alpha-D-muramoyl-L-alanyl-D-glutamyl-meso-2,6-diaminopimeloyl-D-alanyl-D-alanine + UDP + H(+) [RHEA:31227]
Other members. Genes: DFP82_10530 (A0A2V4UFG8), murJ (DFP82_105231, A0A2V4UG10), DFP82_103102 (A0A2V4UHL9), DFP82_102102 (A0A2V4UIX1), DFP82_102336 (A0A2V4V379), mrdA (DFP82_10342, A0A2V4V443), DFP82_103222 (A0A2V4VWQ6)
